Signaling Pathways

Organism: Drosophila melanogaster
Source: Reactome R-DME-162582

Inferred computationally, by protein orthology, from the curated human pathway; names of forms and residue numbers follow that pathway's proteins.

Evidence (PubMed): 19935667, 19762341, 21781017, 15863030, 16260143, 17604717, 15450248, 19458711, 19379690, 19619488, 18483217, 17084981, 17496910, 19536106, 18043707, 15520807, 19648010, 16939974, 11742412, 21252999

Child pathways:
- MAPK family signaling cascades
- MTOR signalling
- Signaling by Receptor Tyrosine Kinases
- Signaling by GPCR
- Signaling by Nuclear Receptors
- Death Receptor Signaling
- Intracellular signaling by second messengers
- Signaling by TGFB family members
- Signaling by Rho GTPases, Miro GTPases and RHOBTB3
- Signaling by NOTCH
- Integrin signaling
- Signaling by WNT
- Signaling by Hippo
- Signaling by Non-Receptor Tyrosine Kinases
- Signaling by Hedgehog

Participating genes (sub-pathways included) (881): 1175, 1177, 1188, 1190, 14-3-3epsilon, 14-3-3zeta, 3860, 3877, 3879, 3884, 3902, 5-HT1A, 5-HT1B, 5-HT2B, 5-HT7, 5082, 5585, 9172, 9250, A0A0B4KG59, A0A4D6K2Q0, ACXA, ACXB, ACXC, ACXD, ACXE, AMPKalpha, AP-1-2beta, AP-2alpha, AP-2mu, AP-2sigma, Abcd3, Abi, Abl, Ac13E, Ac3, Ac76E, Ac78C, Act42A, Act57B, Act5C, Act79B, Act87E, Act88F, Actbeta, Actn, AdoR, Aduk, AkhR, Akr1B, Akt, Aladin, Aldh, Als2, Apc, Apt1, Arl2, Arp2, Arp3, Arp53D, Arpc1, Arpc2, Arpc3A, Arpc4, Arpc5, Arr1, Arr2, Art1, Art4, AstA-R1, AstA-R2, AstC-R1, AstC-R2, Atu, Axn, BRWD3, Bgb, Bre1, Btk, Bx42, C3G, C901, CCT2, CCT6, CCT7, CG10298, CG10359, CG10384, CG11275, CG11425, CG11426, CG11437, CG11438, CG11703, CG11807, CG12069, CG12290, CG13293, CG13398, CG13833, CG14207, CG15111, CG15312, CG15629, CG15767, CG17002, CG17121, CG17124, CG17528, CG17712, CG1791, CG17919, CG18095, CG1889, CG2258, CG2767, CG30060, CG30183, CG30440, CG30491, CG31075, CG31140, CG31832, CG31960, CG32055, CG32301, CG32305, CG32373, CG32683, CG33172, CG33253, CG33310, CG33543, CG34384, CG34393, CG3632, CG3927, CG4021, CG42450, CG42458, CG42674, CG43102, CG43373, CG43658, CG4676, CG4853, CG4935, CG5114, CG5250, CG5447, CG5521, CG5550, CG5555, CG5614, CG6083, CG6180, CG6424, CG6766, CG6788, CG7024, CG7054, CG7058, CG7369, CG7430, CG7497, CG7530, CG7600, CG7668, CG8031, CG8314, CG8407, CG8642, CG8814, CG8888, CG9095, CG9265, CG9297, CG9701, CHOp24, CSN1b, CSN4, CYLD, CaMKII, Cad87A, Cad96Cb, CadN, Caf1-55, CanA-14F, CanA1, CanB2, Cbl, Cby, CdGAPr, Cdc37, Cdc42, Cdep, Cdk1, Cdk8, Cdk9, Ced-12, Cep97, Chc, Chd3, Cip4, Cirl, CkIIalpha, CkIIbeta, CkIalpha, Cka, Clc, Col4a1, Cp110, Cpsf6, CrebB, Crk, Csk, CtBP, Cul1, Cul3, Cul5, CycC, CycK, CycT, Cyfip, D, DAAM, DIP-alpha, DIP-beta, DIP-delta, DIP-gamma, DIP-kappa, DIP-lambda, DIP-theta, DIP-zeta, DZIP1, Dad, Damm, Dap160, Dbct, Dcp-1, Decay, Delta, Der-2, Dgk, Dgkepsilon, Dh31-R, Dhit, Dhrs4, Diap1, Diap2, Dif, Dlg5, Dop1R1, Dop2R, Dp, Dredd, Drice, Dsor1, Dys, E(z), E2f1, E2f2, ERR, Eaat1, Eaat2, EcR, Egfr, Eip75B, EndoA, Epac, Eph, Eps-15, Esyt2, Ets96B, Exn, Fadd, Faf2, Fdh, Fili, Fit1, Fkbp12, Fkbp59, Flo1, Flo2, Fnta, Fntb, Frl, Fur1, GABA-B-R1, GABA-B-R2, GATAd, GATAe, GEFmeso, Galphai, Galphaq, Galphas, Gbeta13F, Gbeta5, Gbeta76C, Gcn5, Ggamma30A, Git, Gpa2, Gpb5, Gprk1, Gprk2, Graf, HDAC1, HDAC3, HSPC300, Hasp, Hecw, Hel25E, Hem, His2Av, His2B, His3, His3.3A, His3.3B, His4, Hr38, Hrd3, Hrs, Hsp83, IFT52, IFT57, IKKbeta, IRSp53, Icmt, Ilp4, InR, Itgbn, Itpr, JIL-1, KP78a, KP78b, Kal1, Kdm4B, Klp64D, Ktch, LIMK1, Lac, Lam, LamC, Lamtor1, Lamtor2, Lamtor3, Lamtor4, Lamtor5, Lar, Ldsdh1, Lgr1, Lgr3, Lgr4, Lk6, Lst8, MAPk-Ak2, MBD-like, MED1, MTA1-like, Mad, Maf1, Marf, Mayo, Mbs, Med, Mer, Mi-2, Miro, Mkp3, Mkrn1, Mks1, Mmp1, Mmp2, Mnn1, Mp, Mrtf, Mtl, NFAT, Nct, Ndae1, Nedd4, Nedd8, Nf1, Nil, Nipped-A, Nipsnap, Nos, Notum, Nrg, Ocrl, Oct-TyrR, Octalpha2R, Octbeta1R, Octbeta2R, Octbeta3R, Oseg1, Oseg2, P32, PDZ-GEF, PIP4K, PIP5K59B, POSH, PRAS40, PTP-ER, Pak, Pak3, Pax, Pc, Pde11, Pde1c, Pde8, Pdha, Pdhb, Pdi, Pdk, Pdk1, Pebp1, Pgant1, Pgk, Phb1, Pi3K21B, Pi3K59F, Pi3K92E, Pka-C1, Pka-C2, Pka-R1, Pka-R2, Pkc53E, Pkc98E, Pkcdelta, Pkn, Plc21C, Pld, PlexB, Polr2A, Polr2B, Polr2C, Polr2D, Polr2E, Polr2F, Polr2G, Polr2H, Polr2I, Polr2J, Polr2K, Polr2L, Pp2A-29B, Pp2B-14D, PpD3, PrBP, Prm, Prosalpha1, Prosalpha2, Prosalpha3, Prosalpha4, Prosalpha4T1, Prosalpha4T2, Prosalpha5, Prosalpha6, Prosalpha7, Prosbeta1, Prosbeta2, Prosbeta3, Prosbeta4, Prosbeta5, Prosbeta7, PsGEF, Psn, Pten, Ptp52F, Ptp61F, Ptpmeg, Pvf1, Pvr, Q9VPU1, RSG7, Rab7, Rac1, Rac2, Rack1, Raf, RagA-B, RagC-D, Rap1, Ras85D, RasGAP1, Rbbp5, Rbf, Rbf2, Rbp6, Rel, Ret, Rgl, Rh6, Rh7, Rheb, Rho1, RhoBTB, RhoGAP100F, RhoGAP102A, RhoGAP15B, RhoGAP16F, RhoGAP18B, RhoGAP1A, RhoGAP54D, RhoGAP5A, RhoGAP68F, RhoGAP71E, RhoGAP92B, RhoGAP93B, RhoGAPp190, RhoGDI, RhoGEF2, RhoGEF3, RhoL, RhoU, Rhp, Rlip, Rnf146, Roc1a, Rok, Ror, RpL40, RpS27A, RpS6, Rpn1, Rpn11, Rpn12, Rpn13, Rpn2, Rpn3, Rpn5, Rpn6, Rpn7, Rpn8, Rpn9, Rpt1, Rpt2, Rpt3, Rpt4, Rpt5, Rpt6, RtGEF, Rtnl1, RunxA, RunxB, S6KL, S6k, S6kII, SCAR, SNF4Agamma, STUB1, Samuel, Sara, Sce, Scm, Ser, Shc, Sin1, Sk1, SkpA, Slh, Slik, Smox, Smr, Smurf, Snap25, Snoo, Snx3, Sos, Sox100B, Sox102F, Sox14, Sox15, Sox21a, Sox21b, SoxN, Spred, Spt, Sras, Src42A, Srrm1, Sry-alpha, Stam, Stat92E, Strica, Su(dx), Su(fu), Su(var)3-3, Su(z)12, Syb, TER94, TORIP, Tak1, Tbp, TfIIA-L, TfIIA-S, TfIIFalpha, TfIIFbeta, Thor, Tip60, Tm1, Tm2, Tnks, TpnC25D, TpnC4, TpnC41C, TpnC47D, TpnC73F, Traf-like, Tsc1, Tsp, Txl, UbcE2M, Ubi-p5E, Ubi-p63E, Ulp1, Usf, Usp5, Usp7, Usp8, Vang, Vav, Vha100-1, Vha100-2, Vha100-3, Vha100-4, Vha100-5, Vha13, Vha14-1, Vha16-1, Vha26, Vha36-1, Vha44, Vha55, Vha68-2, VhaAC39-1, VhaAC39-2, VhaAC45, VhaM9.7-a, VhaM9.7-b, VhaM9.7-c, VhaM9.7-d, VhaPPA1-1, VhaSFD, Vps15, Vps26, Vps29, Vps35, Wnt10, Wnt2, Wnt4, Wnt5, Wnt6, Wwox, Zir, Ziz, a5, aPKC, alc, alien, alph, alpha-Cat, alpha-Spec, aph-1, app, arm, arr, ash2, azot, babo, baz, beta-Spec, bnl, bs, bsk, btd, btl, btv, cact, cher, chico, ci, cindr, cnk, conu, crb, cta, cue, cv-c, cyst, dally, dap, dco, dia, dl, dlg1, dnc, dnt, dos, dpp, drk, dsh, dx, eIF4E1, eIF4G1, ebi, eff, eg, elgi, emb, escl, fabp, faf, feo, fipi, firl, fkh, flw, for, foxo, fra, fy, fz, fz2, fzo, gek, gig, grn, gro, gskt, gukh, ham, hec, hh, hig, hop, hpo, htl, hts, hyx, if, in, inaC, inaE, jar, key, kibra, kis, kni, knrl, krz, ksr, kst, laza, lbk, lgs, loco, lqf, ltl, lz, mAChR-A, mAChR-B, mGluR, mTor, mats, mbc, mbt, mei-P26, metro, mib2, milt, msi, mtm, mts, muc, mwh, mys, nab, neb, nej, nmo, nompB, norpA, nrv1, nrv2, nrv3, nsr, opm, p120ctn, p130CAS, p23, p38a, p38b, p38c, p47, pan, par-1, par-6, pbl, pen-2, pho, pico, pins, pk, pont, ptc, puc, pyd, pygo, qkr54B, qkr58E-1, qkr58E-2, qkr58E-3, raptor, raskol, rasp, rdgA, rdx, rhea, rictor, rl, run, rut, salm, salr, sav, scny, scra, scrib, sgg, shot, sif, simj, sip3, sktl, sl, slpr, sls, smo, snama, sowah, spen, spg, sr, srp, stg, sti, stumps, sty, tai, tkv, tmod, tra2, trbd, trbl, trc, trio, trx, tum, twe, twf, usp, vap, vn, wash, wdb, wds, wg, wit, wls, wmd, wntD, wrd, wry, wts, wun, wun2, yki, yuri